Organism: Nitratidesulfovibrio vulgaris Hildenborough, genome GCF_000195755.1 (Thermodesulfobacteriota); 3 of 6 orthologous groups of one pathway present.

- PpsA, Phosphoenolpyruvate synthase/pyruvate phosphate dikinase (COG0574; EC 2.7.9.1;EC 2.7.9.2): DVU_RS00740 (WP_010937463.1, 853 aa), DVU_RS01200 (WP_014524203.1, 859 aa), DVU_RS08695 (WP_010939119.1, 1191 aa), DVU_RS12850 (WP_014524560.1, 1062 aa), DVU_RS15110 (WP_010940472.1, 884 aa), DVU_RS15225 (WP_014524633.1, 887 aa)
- Fbp, Fructose-1,6-bisphosphatase (COG0158; EC 3.1.3.11): DVU_RS08735 (WP_010939127.1, 337 aa)
- SuhB, Archaeal fructose-1,6-bisphosphatase (COG0483; EC 3.1.3.11): DVU_RS07990 (WP_010938969.1, 263 aa)
Not found in this genome: PckA (COG1866), PckG (COG1274), FbpC (COG3855)

Pathway or system: Gluconeogenesis.
